A KEGG organism pathway
Organism: Corynebacterium testudinoris (Prokaryotes > Bacteria > Actinomycetota > Corynebacterium)
Genes are placed on KEGG's reference pathway by orthology. The organism may not use every step.

[Reaction sequence 1]
(1) L-Glutamate => L-Glutamyl 5-phosphate. ATP + L-Glutamate <=> ADP + L-Glutamyl 5-phosphate (R00239, EC 2.7.2.11). Catalysed by glutamate 5-kinase: proB (CTEST_09880).
(2) L-Glutamyl 5-phosphate => L-Glutamate 5-semialdehyde. L-Glutamate 5-semialdehyde + Orthophosphate + NADP+ <=> L-Glutamyl 5-phosphate + NADPH + H+ (R03313, EC 1.2.1.41). Catalysed by glutamate-5-semialdehyde dehydrogenase: proA (CTEST_09870).
(3) L-Glutamate 5-semialdehyde <=> (S)-1-Pyrroline-5-carboxylate. L-Glutamate 5-semialdehyde <=> (S)-1-Pyrroline-5-carboxylate + H2O (R03314). Non-enzymatic.
(4) (S)-1-Pyrroline-5-carboxylate <=> L-Proline. L-Proline + NADP+ <=> (S)-1-Pyrroline-5-carboxylate + NADPH + H+ (R01251, EC 1.5.1.2). Catalysed by pyrroline-5-carboxylate reductase: proC (CTEST_01620).

[Reaction sequence 2]
(1) L-Proline => (S)-1-Pyrroline-5-carboxylate. L-Proline + Quinone <=> (S)-1-Pyrroline-5-carboxylate + Hydroquinone (R01253, EC 1.5.5.2). Catalysed by RHH-type transcriptional regulator, proline utilization regulon repressor / proline dehydrogenase / delta 1-pyrroline-5-carboxylate dehydrogenase: CTEST_12120.
(2) (S)-1-Pyrroline-5-carboxylate <=> L-Glutamate 5-semialdehyde. L-Glutamate 5-semialdehyde <=> (S)-1-Pyrroline-5-carboxylate + H2O (R03314). Non-enzymatic.
(3) L-Glutamate 5-semialdehyde => L-Glutamate. L-Glutamate 5-semialdehyde + NADP+ + H2O <=> L-Glutamate + NADPH + H+ (R13148, EC 1.2.1.88). Catalysed by RHH-type transcriptional regulator, proline utilization regulon repressor / proline dehydrogenase / delta 1-pyrroline-5-carboxylate dehydrogenase: CTEST_12120.

[Further reactions]
- (S)-1-Pyrroline-5-carboxylate <=> L-Proline. L-Proline + NAD+ <=> (S)-1-Pyrroline-5-carboxylate + NADH + H+ (R01248, EC 1.5.1.2). Catalysed by pyrroline-5-carboxylate reductase: proC.
- 4-Guanidinobutanamide => 4-Guanidinobutanoate. 4-Guanidinobutanamide + H2O <=> 4-Guanidinobutanoate + Ammonia (R03180, EC 3.5.1.4). Catalysed by amidase: CTEST_12490.
- Putrescine => 4-Aminobutyraldehyde. Putrescine + Oxygen + H2O <=> 4-Aminobutyraldehyde + Ammonia + Hydrogen peroxide (R01151, EC 1.4.3.10). Catalysed by putrescine oxidase: puo (CTEST_03955).
- L-Glutamate 5-semialdehyde => L-Glutamate. L-Glutamate 5-semialdehyde + NAD+ + H2O <=> L-Glutamate + NADH + H+ (R00245, EC 1.2.1.88). Catalysed by RHH-type transcriptional regulator, proline utilization regulon repressor / proline dehydrogenase / delta 1-pyrroline-5-carboxylate dehydrogenase: CTEST_12120.
- (S)-1-Pyrroline-5-carboxylate => L-Glutamate. (S)-1-Pyrroline-5-carboxylate + NAD+ + 2 H2O <=> L-Glutamate + NADH + H+ (R00707, EC 1.2.1.88). Catalysed by RHH-type transcriptional regulator, proline utilization regulon repressor / proline dehydrogenase / delta 1-pyrroline-5-carboxylate dehydrogenase: CTEST_12120.
- L-1-Pyrroline-3-hydroxy-5-carboxylate => Hydroxyproline. Hydroxyproline + NAD+ <=> L-1-Pyrroline-3-hydroxy-5-carboxylate + NADH + H+ (R03291, EC 1.5.1.2). Catalysed by pyrroline-5-carboxylate reductase: proC.
- L-1-Pyrroline-3-hydroxy-5-carboxylate => Hydroxyproline. Hydroxyproline + NADP+ <=> L-1-Pyrroline-3-hydroxy-5-carboxylate + NADPH + H+ (R03293, EC 1.5.1.2). Catalysed by pyrroline-5-carboxylate reductase: proC.
- L-4-Hydroxyglutamate semialdehyde => L-erythro-4-Hydroxyglutamate. L-erythro-4-Hydroxyglutamate + NADH + H+ <=> L-4-Hydroxyglutamate semialdehyde + NAD+ + H2O (R05051, EC 1.2.1.88). Catalysed by RHH-type transcriptional regulator, proline utilization regulon repressor / proline dehydrogenase / delta 1-pyrroline-5-carboxylate dehydrogenase: CTEST_12120.
- L-1-Pyrroline-3-hydroxy-5-carboxylate => L-erythro-4-Hydroxyglutamate. L-1-Pyrroline-3-hydroxy-5-carboxylate + NAD+ + 2 H2O <=> L-erythro-4-Hydroxyglutamate + NADH + H+ (R04444, EC 1.2.1.88). Catalysed by RHH-type transcriptional regulator, proline utilization regulon repressor / proline dehydrogenase / delta 1-pyrroline-5-carboxylate dehydrogenase: CTEST_12120.
- L-1-Pyrroline-3-hydroxy-5-carboxylate => L-erythro-4-Hydroxyglutamate. L-1-Pyrroline-3-hydroxy-5-carboxylate + NADP+ + 2 H2O <=> L-erythro-4-Hydroxyglutamate + NADPH + H+ (R04445, EC 1.2.1.88). Catalysed by RHH-type transcriptional regulator, proline utilization regulon repressor / proline dehydrogenase / delta 1-pyrroline-5-carboxylate dehydrogenase: CTEST_12120.

[Compounds on the reference map, across all species]
Peptide; S-Adenosyl-L-methionine; Pyruvate; L-Glutamate; Glyoxylate; L-Arginine; L-Ornithine; Urea; Putrescine; L-Proline; Agmatine; Sarcosine; p-Coumaroyl-CoA; Creatine; Spermidine; 4-Aminobutanoate; Feruloyl-CoA; 5-Aminopentanoate; N-Carbamoylputrescine; L-Aspartate 4-semialdehyde; Nitric oxide; 4-Aminobutyraldehyde; Guanidinoacetate; Spermine; D-Proline; Creatinine; Homocarnosine; 1,3-Diaminopropane; 4-Guanidinobutanoate; N-Carbamoylsarcosine; 5-Amino-2-oxopentanoic acid; S-Adenosylmethioninamine; Hydroxyproline; L-Glutamate 5-semialdehyde; N-Acetyl-L-glutamate 5-semialdehyde; Nopaline; Phosphocreatine; N-Methylhydantoin; 4-Guanidinobutanal; N-Acetylputrescine; 4-Acetamidobutanoate; 4-Guanidinobutanamide; Phosphoguanidinoacetate; L-Glutamyl 5-phosphate; N2-Succinyl-L-arginine; Norspermidine; N2-Succinyl-L-ornithine; 1-Pyrroline-2-carboxylate; 5-Guanidino-2-oxopentanoate; (S)-1-Pyrroline-5-carboxylate; Octopine; L-1-Pyrroline-3-hydroxy-5-carboxylate; trans-3-Hydroxy-L-proline; N-Succinyl-L-glutamate; N-Succinyl-L-glutamate 5-semialdehyde; N(omega)-Hydroxyarginine; N4-Acetylaminobutanal; L-4-Hydroxyglutamate semialdehyde; L-Arginine phosphate; (4R)-4-Hydroxy-2-oxoglutarate; L-erythro-4-Hydroxyglutamate; Feruloylputrescine; gamma-L-Glutamylputrescine; gamma-Glutamyl-gamma-aminobutyraldehyde; 4-(L-gamma-Glutamylamino)butanoate; Carboxyspermidine; Carboxynorspermidine; p-Coumaroylputrescine; cis-3-Hydroxy-L-proline; N1-(3-Aminopropyl)agmatine; N1-[(S)-3-amino-3-carboxypropyl]agmatine

The pathway described above: Arginine and proline metabolism - Corynebacterium testudinoris
KEGG pathway cted00330
Class: Metabolism > Amino acid metabolism

[Modules complete in this genome]
- Proline biosynthesis, glutamate => proline (M00015)
- Proline degradation, proline => glutamate (M00970)

[Related pathways]
- Citrate cycle (TCA cycle); Arginine biosynthesis; Alanine, aspartate and glutamate metabolism; Glycine, serine and threonine metabolism; Cysteine and methionine metabolism; Lysine degradation; beta-Alanine metabolism; D-Amino acid metabolism; Glutathione metabolism; Glyoxylate and dicarboxylate metabolism; Butanoate metabolism; Pantothenate and CoA biosynthesis
